Peptidoglycan biosynthesis in Amycolatopsis echigonensis

Class: Cell wall biogenesis. Proteins placed by automatic annotation (unreviewed entries).

Member: D-alanine--D-alanine ligase (EC 6.3.2.4). Genes: ddl (ATK30_1945, A0A2N3WBC7), ddl (ATK30_3833, A0A2N3WGK8), ddl (ATK30_6345, A0A2N3WNI4)
  2 D-alanine + ATP = D-alanyl-D-alanine + ADP + phosphate + H(+) [RHEA:11224]
Member: UDP-N-acetylmuramate dehydrogenase (EC 1.3.1.98). Genes: murB (ATK30_3123, A0A2N3WEQ6)
  UDP-N-acetyl-alpha-D-muramate + NADP(+) = UDP-N-acetyl-3-O-(1-carboxyvinyl)-alpha-D-glucosamine + NADPH + H(+) [RHEA:12248]
Member: glutamate racemase (EC 5.1.1.3). Genes: murI (ATK30_5777, A0A2N3WLZ5)
  L-glutamate = D-glutamate [RHEA:12813]
Member: UDP-N-acetylmuramoyl-L-alanine--D-glutamate ligase (EC 6.3.2.9). Genes: murD (ATK30_7138, A0A2N3WQP5)
  UDP-N-acetyl-alpha-D-muramoyl-L-alanine + D-glutamate + ATP = UDP-N-acetyl-alpha-D-muramoyl-L-alanyl-D-glutamate + ADP + phosphate + H(+) [RHEA:16429]
Member: UDP-N-acetylglucosamine 1-carboxyvinyltransferase (EC 2.5.1.7). Genes: murA (ATK30_5716, A0A2N3WLT9)
  phosphoenolpyruvate + UDP-N-acetyl-alpha-D-glucosamine = UDP-N-acetyl-3-O-(1-carboxyvinyl)-alpha-D-glucosamine + phosphate [RHEA:18681]
Member: UDP-N-acetylmuramate--L-alanine ligase (EC 6.3.2.8). Genes: ATK30_6348 (A0A2N3WNI1), murC (ATK30_7141, A0A2N3WQQ5)
  UDP-N-acetyl-alpha-D-muramate + L-alanine + ATP = UDP-N-acetyl-alpha-D-muramoyl-L-alanine + ADP + phosphate + H(+) [RHEA:23372]
Member: UDP-N-acetylmuramoyl-L-alanyl-D-glutamate--2,6-diaminopimelate ligase (EC 6.3.2.13). Genes: murE (ATK30_7135, A0A2N3WQQ9)
  UDP-N-acetyl-alpha-D-muramoyl-L-alanyl-D-glutamate + meso-2,6-diaminopimelate + ATP = UDP-N-acetyl-alpha-D-muramoyl-L-alanyl-gamma-D-glutamyl-meso-2,6-diaminopimelate + ADP + phosphate + H(+) [RHEA:23676]
Member: UDP-N-acetylmuramoyl-tripeptide--D-alanyl-D-alanine ligase (EC 6.3.2.10). Genes: murF (ATK30_7136, A0A2N3WQR1)
  D-alanyl-D-alanine + UDP-N-acetyl-alpha-D-muramoyl-L-alanyl-gamma-D-glutamyl-meso-2,6-diaminopimelate + ATP = UDP-N-acetyl-alpha-D-muramoyl-L-alanyl-gamma-D-glutamyl-meso-2,6-diaminopimeloyl-D-alanyl-D-alanine + ADP + phosphate + H(+) [RHEA:28374]
Member: phospho-N-acetylmuramoyl-pentapeptide-transferase (EC 2.7.8.13). Genes: mraY (ATK30_7137, A0A2N3WQS6)
  UDP-N-acetyl-alpha-D-muramoyl-L-alanyl-gamma-D-glutamyl-meso-2,6-diaminopimeloyl-D-alanyl-D-alanine + di-trans,octa-cis-undecaprenyl phosphate = di-trans,octa-cis-undecaprenyl diphospho-N-acetyl-alpha-D-muramoyl-L-alanyl-D-glutamyl-meso-2,6-diaminopimeloyl-D-alanyl-D-alanine + UMP [RHEA:28386]
Member: undecaprenyldiphospho-muramoylpentapeptide beta-N-acetylglucosaminyltransferase (EC 2.4.1.227). Genes: murG (ATK30_6343, A0A2N3WNJ2), murG (ATK30_7140, A0A2N3WQS9)
  di-trans,octa-cis-undecaprenyl diphospho-N-acetyl-alpha-D-muramoyl-L-alanyl-D-glutamyl-meso-2,6-diaminopimeloyl-D-alanyl-D-alanine + UDP-N-acetyl-alpha-D-glucosamine = di-trans,octa-cis-undecaprenyl diphospho-[N-acetyl-alpha-D-glucosaminyl-(1->4)]-N-acetyl-alpha-D-muramoyl-L-alanyl-D-glutamyl-meso-2,6-diaminopimeloyl-D-alanyl-D-alanine + UDP + H(+) [RHEA:31227]
Member: lipid II isoglutaminyl synthase (glutamine-hydrolyzing) (EC 6.3.5.13); glutaminase (EC 3.5.1.2). Genes: gatD (ATK30_4497, A0A2N3WIE5), gatD (ATK30_5474, A0A2N3WL41), gatD (ATK30_6394, A0A2N3WNN6)
  beta-D-GlcNAc-(1->4)-Mur2Ac(oyl-L-Ala-gamma-D-Glu-L-Lys-D-Ala-D-Ala)-di-trans,octa-cis-undecaprenyl diphosphate + L-glutamine + ATP + H2O = beta-D-GlcNAc-(1->4)-Mur2Ac(oyl-L-Ala-D-isoglutaminyl-L-Lys-D-Ala-D-Ala)-di-trans,octa-cis-undecaprenyl diphosphate + L-glutamate + ADP + phosphate + H(+) [RHEA:57928]
  L-glutamine + H2O = L-glutamate + NH4(+) [RHEA:15889]
Member: lipid II isoglutaminyl synthase (glutamine-hydrolyzing) (EC 6.3.5.13). Genes: murT (ATK30_4496, A0A2N3WIE6), murT (ATK30_5475, A0A2N3WL72)
  beta-D-GlcNAc-(1->4)-Mur2Ac(oyl-L-Ala-gamma-D-Glu-L-Lys-D-Ala-D-Ala)-di-trans,octa-cis-undecaprenyl diphosphate + L-glutamine + ATP + H2O = beta-D-GlcNAc-(1->4)-Mur2Ac(oyl-L-Ala-D-isoglutaminyl-L-Lys-D-Ala-D-Ala)-di-trans,octa-cis-undecaprenyl diphosphate + L-glutamate + ADP + phosphate + H(+) [RHEA:57928]
  beta-D-GlcNAc-(1->4)-Mur2Ac(oyl-L-Ala-gamma-D-O-P-Glu-L-Lys-D-Ala-D-Ala)-di-trans,octa-cis-undecaprenyl diphosphate + NH4(+) = beta-D-GlcNAc-(1->4)-Mur2Ac(oyl-L-Ala-D-isoglutaminyl-L-Lys-D-Ala-D-Ala)-di-trans,octa-cis-undecaprenyl diphosphate + phosphate + H(+) [RHEA:57932]
  beta-D-GlcNAc-(1->4)-Mur2Ac(oyl-L-Ala-gamma-D-Glu-L-Lys-D-Ala-D-Ala)-di-trans,octa-cis-undecaprenyl diphosphate + ATP = beta-D-GlcNAc-(1->4)-Mur2Ac(oyl-L-Ala-gamma-D-O-P-Glu-L-Lys-D-Ala-D-Ala)-di-trans,octa-cis-undecaprenyl diphosphate + ADP [RHEA:59488]
Other members. Genes: ATK30_1635 (A0A2N3WAH9), ATK30_3122 (A0A2N3WEK0), ATK30_3197 (A0A2N3WEY2), ATK30_4233 (A0A2N3WHP2), ATK30_5488 (A0A2N3WL61), ATK30_7287 (A0A2N3WR73), ATK30_7990 (A0A2N3WT18), ATK30_0557 (A0A2N3X0D8), ATK30_0044 (A0A2N3X1H3)
